# Nicotinate and nicotinamide metabolism - Mucilaginibacter daejeonensis
KEGG pathway mdj00760
Organism: Mucilaginibacter daejeonensis (Prokaryotes > Bacteria > Bacteroidota > Mucilaginibacter)
Genes are placed on KEGG's reference pathway by orthology. The organism may not use every step.
Class: Metabolism > Metabolism of cofactors and vitamins

## NAD biosynthesis, aspartate => quinolinate => NAD (module M00115, complete in this genome)
1. L-Aspartate => Iminoaspartate. L-Aspartate + Oxygen <=> Iminoaspartate + Hydrogen peroxide (R00481, EC 1.4.3.16). Catalysed by L-aspartate oxidase: nadB (LLH06_00255).
2. Iminoaspartate => Quinolinate. Quinolinate + 2 H2O + Orthophosphate <=> Iminoaspartate + Glycerone phosphate (R04292, EC 2.5.1.72). Catalysed by quinolinate synthase: nadA (LLH06_00250).
3. Quinolinate => Nicotinate D-ribonucleotide. Nicotinate D-ribonucleotide + Diphosphate + CO2 <=> Quinolinate + 5-Phospho-alpha-D-ribose 1-diphosphate (R03348, EC 2.4.2.19). Catalysed by nicotinate-nucleotide pyrophosphorylase (carboxylating): nadC (LLH06_06960).
4. Nicotinate D-ribonucleotide <=> Deamino-NAD+. ATP + Nicotinate D-ribonucleotide <=> Diphosphate + Deamino-NAD+ (R03005, EC 2.7.7.1, 2.7.7.18). Catalysed by nicotinate-nucleotide adenylyltransferase: LLH06_20395; bifunctional NMN adenylyltransferase/nudix hydrolase: LLH06_04235.
5. Deamino-NAD+ => NAD+. ATP + Deamino-NAD+ + L-Glutamine + H2O <=> AMP + Diphosphate + NAD+ + L-Glutamate (R00257, EC 6.3.5.1). Catalysed by NAD+ synthase (glutamine-hydrolysing): LLH06_04030.

## Further reactions
- Succinate semialdehyde => Succinate. Succinate semialdehyde + NAD+ + H2O <=> Succinate + NADH + H+ (R00713, EC 1.2.1.16). Catalysed by succinate-semialdehyde dehydrogenase / glutarate-semialdehyde dehydrogenase: LLH06_11065.
- Succinate semialdehyde => Succinate. Succinate semialdehyde + NADP+ + H2O <=> Succinate + NADPH + H+ (R00714, EC 1.2.1.16, 1.2.1.79). Catalysed by succinate-semialdehyde dehydrogenase / glutarate-semialdehyde dehydrogenase: LLH06_11065.
- Nicotinate D-ribonucleotide => Nicotinate D-ribonucleoside. Nicotinate D-ribonucleotide + H2O <=> Nicotinate D-ribonucleoside + Orthophosphate (R03346, EC 3.1.3.5). Catalysed by 5'-nucleotidase: LLH06_10690; 5'/3'-nucleotidase: surE (LLH06_02295).
- Nicotinate D-ribonucleoside <=> Nicotinate. Nicotinate D-ribonucleoside + Orthophosphate <=> Nicotinate + alpha-D-Ribose 1-phosphate + H+ (R02295, EC 2.4.2.1). Catalysed by purine-nucleoside phosphorylase: LLH06_16520.
- Nicotinamide D-ribonucleotide <=> NAD+. ATP + Nicotinamide D-ribonucleotide <=> Diphosphate + NAD+ (R00137, EC 2.7.7.1, 2.7.7.18). Catalysed by nicotinate-nucleotide adenylyltransferase: LLH06_20395; bifunctional NMN adenylyltransferase/nudix hydrolase: LLH06_04235.
- NAD+ => NADP+. ATP + NAD+ <=> ADP + NADP+ (R00104, EC 2.7.1.23). Catalysed by NAD+ kinase: LLH06_12745.
- NAD+ => Nicotinamide. NAD+ + Histone N6-acetyl-L-lysine + H2O <=> Nicotinamide + Histone-L-lysine + O-Acetyl-ADP-ribose + H+ (R10633, EC 2.3.1.286). Catalysed by NAD-dependent protein deacetylase/lipoamidase: LLH06_19985.
- NAD+ => Nicotinamide. NAD+ + Protein N6-acetyl-L-lysine + H2O <=> Nicotinamide + Protein lysine + O-Acetyl-ADP-ribose + H+ (R10634, EC 2.3.1.286). Catalysed by NAD-dependent protein deacetylase/lipoamidase: LLH06_19985.
- Nicotinamide D-ribonucleotide <=> Nicotinamide. Nicotinamide D-ribonucleotide + Diphosphate <=> Nicotinamide + 5-Phospho-alpha-D-ribose 1-diphosphate (R01271, EC 2.4.2.12). Catalysed by nicotinamide phosphoribosyltransferase: LLH06_04230.
- Nicotinamide D-ribonucleotide => Nicotinate D-ribonucleotide. Nicotinamide D-ribonucleotide + H2O <=> Nicotinate D-ribonucleotide + Ammonia (R02322, EC 3.5.1.42). Catalysed by nicotinamide-nucleotide amidase: LLH06_12040.
- Nicotinamide D-ribonucleotide => Nicotinamide-beta-riboside. Nicotinamide D-ribonucleotide + H2O <=> Nicotinamide-beta-riboside + Orthophosphate (R02323, EC 3.1.3.5). Catalysed by 5'-nucleotidase: LLH06_10690; 5'/3'-nucleotidase: surE.
- Nicotinamide-beta-riboside <=> Nicotinamide. Nicotinamide-beta-riboside + Orthophosphate <=> Nicotinamide + alpha-D-Ribose 1-phosphate (R02294, EC 2.4.2.1). Catalysed by purine-nucleoside phosphorylase: LLH06_16520.

## Modules complete in this genome
- NAD biosynthesis, aspartate => quinolinate => NAD (M00115)
